Protein glycosylation in Pelodictyon phaeoclathratiforme BU-1

Class: Protein modification. Proteins placed by automatic annotation (unreviewed entries).

Other members. Genes: Ppha_0637 (B4SDJ7), Ppha_0641 (B4SDU9)
